Choline biosynthesis III

Organism: Dioscorea rotundata
Source: Plant Reactome R-DRO-1119276; GO: choline biosynthetic process (GO:0042425)

Inferred computationally, by protein orthology, from the curated rice pathway; names of forms and residue numbers follow that pathway's proteins.

Part of: Fatty acid and lipid metabolism

Steps in order:

Step 1: phosphoryl-choline+CTP->CDP-choline+diphosphate
Reaction: ChoP + CTP => CDP-Cho + PPi
Location: cytosol
Enzyme or catalyst: choline-phosphate cytidylyltransferase, choline-phosphate cytidylyltransferase activity (EC 2.7.7.15)
Where:
  ChoP = phosphocholine
  CDP-Cho = CDP-choline
  choline-phosphate cytidylyltransferase = any of Homologues of choline-phosphate cytidylyltransferase, LOC120257992
  Homologues of choline-phosphate cytidylyltransferase = any of LOC120249802, LOC120263000
Follows, from another pathway: Choline biosynthesis I
Followed by: step 2

Step 2: CDP-choline+1,2-diacylglycerol->phosphatidylcholine+CMP
Reaction: DAG + CDP-Cho => PC + CMP
Location: cytosol
Enzyme or catalyst: DRNTG_16238, diacylglycerol cholinephosphotransferase activity (EC 2.7.8.2)
Where:
  DAG = 1,2-diacyl-sn-glycerol
  PC = 1,2-diacyl-sn-glycero-3-phosphocholine
  CMP = cytidine 5'-monophosphate(2-)
Followed by: step 3

Step 3: phosphatidylcholine+H2O->choline+1,2-diacylglycerol-3-phosphate
Reaction: PC [cytosol] + H2O => PA [cytosol] + Cho [cytosol]
Enzyme or catalyst: phospholipase D [cytosol], D-type glycerophospholipase activity (EC 3.1.4.4)
Where:
  PA = phosphatidate(2-)
  Cho = choline
  phospholipase D = any of LOC120263734, LOC120275434, LOC120279436, Homologues of phospholipase D
  Homologues of phospholipase D = any of LOC120279991, LOC120280054, DRNTG_09990, LOC120261140

Genes (11): DRNTG_09990, DRNTG_16238, LOC120249802, LOC120257992, LOC120261140, LOC120263000, LOC120263734, LOC120275434, LOC120279436, LOC120279991, LOC120280054